L-leucine biosynthesis in Trema andersonii

Class: Amino-acid biosynthesis. Proteins placed by automatic annotation (unreviewed entries).

Sub-pathway: L-leucine from 3-methyl-2-oxobutanoate
Step 1 of 4: 2-isopropylmalate synthase (EC 2.3.3.13). Genes: PanIPMS2 (PanWU01x14_046590, A0A2P5DNS8)
  3-methyl-2-oxobutanoate + acetyl-CoA + H2O = (2S)-2-isopropylmalate + CoA + H(+) [RHEA:21524]
Step 3 of 4: 3-isopropylmalate dehydrogenase (EC 1.1.1.85). Genes: PanWU01x14_214670 (A0A2P5BSB0)
  (2R,3S)-3-isopropylmalate + NAD(+) = 4-methyl-2-oxopentanoate + CO2 + NADH [RHEA:32271]

Not placed at a step:
Other members. Genes: PanWU01x14_314740 (A0A2P5ANZ6)
